MapMan bin: Vesicle trafficking > ER export trafficking > protein cargo receptor activities > membrane protein cargo receptor (CNIH)
Species: Hordeum vulgare
Database: MapMan bin assignment (PLAZA 5.0)
Identifier: 22.1.2.2
Parent bin: Vesicle trafficking > ER export trafficking > protein cargo receptor activities

Genes assigned to this bin (2):
- Horvu_MOREX_7H01G077300
- Horvu_MOREX_5H01G175300
